Clusters of the STRING functional association network
Organism: Capsella rubella

Sinapyl alcohol dehydrogenase activity, and Peroxidase, active site: R0F535_9BRAS, R0F7U2_9BRAS, R0FGH3_9BRAS, R0FJH7_9BRAS, R0G8W8_9BRAS, R0GAX1_9BRAS, R0GCT1_9BRAS, R0GFQ3_9BRAS, R0GJ68_9BRAS, R0GN22_9BRAS, R0GQN0_9BRAS, R0H082_9BRAS, R0H0P9_9BRAS, R0H4H5_9BRAS, R0HC43_9BRAS, R0HKG8_9BRAS, R0HTL6_9BRAS, R0HZM1_9BRAS, R0IBH6_9BRAS, R0IS16_9BRAS
Mixed, incl. Sinapyl alcohol dehydrogenase activity, and O-methyltransferase domain: R0FGH3_9BRAS, R0FJH7_9BRAS, R0G8W8_9BRAS, R0GFQ3_9BRAS, R0GJ68_9BRAS, R0GN22_9BRAS, R0GQN0_9BRAS, R0H082_9BRAS, R0H4H5_9BRAS, R0HKG8_9BRAS, R0HTL6_9BRAS, R0IS16_9BRAS
Mixed, incl. Sinapyl alcohol dehydrogenase activity, and O-methyltransferase domain: R0FJH7_9BRAS, R0G8W8_9BRAS, R0GJ68_9BRAS, R0GN22_9BRAS, R0GQN0_9BRAS, R0IS16_9BRAS
Mixed, incl. Cinnamyl alcohol dehydrogenase-like, and Dimerisation domain: R0FGH3_9BRAS, R0GFQ3_9BRAS, R0H082_9BRAS, R0H4H5_9BRAS, R0HKG8_9BRAS, R0HTL6_9BRAS
Cinnamyl alcohol dehydrogenase-like, and Peroxidase, active site: R0F535_9BRAS, R0F7U2_9BRAS, R0GAX1_9BRAS, R0GCT1_9BRAS, R0H0P9_9BRAS, R0HC43_9BRAS
Respiratory burst, and Berberine/berberine-like: R0G7P2_9BRAS, R0GP40_9BRAS, R0GR90_9BRAS, R0HT93_9BRAS, R0IJ23_9BRAS
Casparian strip, and Phytocyanin: R0EXP2_9BRAS, R0FZY1_9BRAS, R0G1L3_9BRAS, R0GEH5_9BRAS, R0HTR0_9BRAS, R0I6U3_9BRAS
Zn-cluster domain, and CAP domain: R0GEK9_9BRAS, R0GU82_9BRAS, R0H0L2_9BRAS, R0IAC9_9BRAS, R0INM0_9BRAS
CinA-like, C-terminal, and Histidine phosphatase superfamily (branch 1): R0GAZ7_9BRAS, R0H4B4_9BRAS, R0H580_9BRAS, R0H5P4_9BRAS, R0I2G5_9BRAS
Mixed, incl. Gcn5-related N-acetyltransferase, and Oxygen oxidoreductase covalent FAD-binding site: R0EW91_9BRAS, R0EZF1_9BRAS, R0F8E5_9BRAS, R0FG46_9BRAS, R0FP47_9BRAS, R0GLV8_9BRAS, R0GM85_9BRAS, R0GMX3_9BRAS, R0GPS4_9BRAS, R0GR83_9BRAS, R0GRX4_9BRAS, R0GYT9_9BRAS, R0H4S5_9BRAS, R0H6S2_9BRAS, R0I0Y9_9BRAS, R0I3J9_9BRAS, R0ICP1_9BRAS, R0IQ02_9BRAS
Mixed, incl. CND41-like, and Pattern recognition receptor signaling pathway: R0EW91_9BRAS, R0EZF1_9BRAS, R0F8E5_9BRAS, R0FP47_9BRAS, R0GLV8_9BRAS, R0GMX3_9BRAS, R0GR83_9BRAS, R0GYT9_9BRAS, R0H4S5_9BRAS, R0H6S2_9BRAS, R0IQ02_9BRAS
Mixed, incl. Oxygen oxidoreductase covalent FAD-binding site, and Berberine/berberine-like: R0EZF1_9BRAS, R0F8E5_9BRAS, R0GLV8_9BRAS, R0GMX3_9BRAS, R0GR83_9BRAS, R0IQ02_9BRAS
Mixed, incl. Gcn5-related N-acetyltransferase, and Glutaredoxin, eukaryotic/virial: R0FG46_9BRAS, R0GPS4_9BRAS, R0I0Y9_9BRAS, R0I3J9_9BRAS, R0ICP1_9BRAS
Pepsin-like domain, plant, and Multicopper oxidase: R0FJD1_9BRAS, R0FPG7_9BRAS, R0FUS5_9BRAS, R0FZT3_9BRAS, R0G160_9BRAS, R0HSK1_9BRAS, R0HSX5_9BRAS, R0HUI7_9BRAS, R0HV55_9BRAS, R0IFZ2_9BRAS
Multicopper oxidase, and Eukaryotic aspartyl protease: R0FJD1_9BRAS, R0FPG7_9BRAS, R0FZT3_9BRAS, R0HUI7_9BRAS, R0IFZ2_9BRAS
Mixed, incl. 25S rRNA (uridine-N(3))-methyltransferase BMT5-like, and Polyketide cyclase/dehydrase-like ORF3: R0F9M3_9BRAS, R0FJA6_9BRAS, R0GJI4_9BRAS, R0GJW9_9BRAS, R0GKC7_9BRAS, R0GP60_9BRAS, R0GPW9_9BRAS, R0H528_9BRAS, R0HBP8_9BRAS, R0HCP1_9BRAS, R0HHH6_9BRAS, R0HUG2_9BRAS, R0IGG5_9BRAS, R0IL78_9BRAS, R0INV9_9BRAS
Mixed, incl. Polyketide cyclase/dehydrase-like ORF3, and 25S rRNA (uridine-N(3))-methyltransferase BMT5-like: R0F9M3_9BRAS, R0GJW9_9BRAS, R0GKC7_9BRAS, R0GP60_9BRAS, R0HBP8_9BRAS, R0HCP1_9BRAS, R0HHH6_9BRAS, R0IGG5_9BRAS, R0IL78_9BRAS, R0INV9_9BRAS
25S rRNA (uridine-N(3))-methyltransferase BMT5-like, and Polyketide cyclase/dehydrase-like ORF3: R0GKC7_9BRAS, R0GP60_9BRAS, R0IGG5_9BRAS, R0IL78_9BRAS, R0INV9_9BRAS
2OG-Fe(II) oxygenase superfamily: 34G24.2, R0EUD8_9BRAS, R0EWM2_9BRAS, R0EWP3_9BRAS, R0F0X7_9BRAS, R0F5W8_9BRAS, R0F5Z2_9BRAS, R0F943_9BRAS, R0FC07_9BRAS, R0FCW8_9BRAS, R0FGB2_9BRAS, R0FSQ3_9BRAS, R0G5D0_9BRAS, R0G5V6_9BRAS, R0G8K7_9BRAS, R0G8U0_9BRAS, R0GAV7_9BRAS, R0GEM3_9BRAS, R0GEP3_9BRAS, R0GGN3_9BRAS, R0GJL4_9BRAS, R0GLA8_9BRAS, R0GLU9_9BRAS, R0GNK3_9BRAS, R0GQK3_9BRAS, R0GQV2_9BRAS, R0GRS0_9BRAS, R0GU07_9BRAS, R0H070_9BRAS, R0H4F5_9BRAS, R0H5C4_9BRAS, R0H6C0_9BRAS, R0H9M7_9BRAS, R0HCS2_9BRAS, R0HH39_9BRAS, R0HMJ1_9BRAS, R0HNY9_9BRAS, R0HPN7_9BRAS, R0HQ01_9BRAS, R0HU87_9BRAS, R0HV85_9BRAS, R0I2F1_9BRAS, R0I7V9_9BRAS, R0I8L7_9BRAS, R0IEA3_9BRAS, R0IHZ2_9BRAS, R0IJQ0_9BRAS, R0IK96_9BRAS, R0IKC7_9BRAS, R0IKX8_9BRAS, R0IL17_9BRAS, R0ILH7_9BRAS, R0IQ91_9BRAS
2OG-Fe(II) oxygenase superfamily: 34G24.2, R0EUD8_9BRAS, R0EWM2_9BRAS, R0EWP3_9BRAS, R0F0X7_9BRAS, R0F5W8_9BRAS, R0F5Z2_9BRAS, R0F943_9BRAS, R0FC07_9BRAS, R0FCW8_9BRAS, R0FGB2_9BRAS, R0FSQ3_9BRAS, R0G5D0_9BRAS, R0G5V6_9BRAS, R0G8K7_9BRAS, R0G8U0_9BRAS, R0GAV7_9BRAS, R0GEP3_9BRAS, R0GGN3_9BRAS, R0GJL4_9BRAS, R0GLA8_9BRAS, R0GLU9_9BRAS, R0GNK3_9BRAS, R0GQK3_9BRAS, R0GRS0_9BRAS, R0GU07_9BRAS, R0H070_9BRAS, R0H4F5_9BRAS, R0H5C4_9BRAS, R0H6C0_9BRAS, R0H9M7_9BRAS, R0HCS2_9BRAS, R0HMJ1_9BRAS, R0HNY9_9BRAS, R0HPN7_9BRAS, R0HQ01_9BRAS, R0HU87_9BRAS, R0HV85_9BRAS, R0I2F1_9BRAS, R0I7V9_9BRAS, R0I8L7_9BRAS, R0IEA3_9BRAS, R0IHZ2_9BRAS, R0IJQ0_9BRAS, R0IK96_9BRAS, R0IKC7_9BRAS, R0IKX8_9BRAS, R0IQ91_9BRAS
2OG-Fe(II) oxygenase superfamily: 34G24.2, R0EUD8_9BRAS, R0EWM2_9BRAS, R0EWP3_9BRAS, R0F0X7_9BRAS, R0F5Z2_9BRAS, R0F943_9BRAS, R0FC07_9BRAS, R0FGB2_9BRAS, R0FSQ3_9BRAS, R0G5D0_9BRAS, R0G5V6_9BRAS, R0G8U0_9BRAS, R0GAV7_9BRAS, R0GEP3_9BRAS, R0GGN3_9BRAS, R0GJL4_9BRAS, R0GLA8_9BRAS, R0GLU9_9BRAS, R0GNK3_9BRAS, R0GQK3_9BRAS, R0GRS0_9BRAS, R0GU07_9BRAS, R0H070_9BRAS, R0H4F5_9BRAS, R0H5C4_9BRAS, R0H6C0_9BRAS, R0H9M7_9BRAS, R0HCS2_9BRAS, R0HMJ1_9BRAS, R0HNY9_9BRAS, R0HPN7_9BRAS, R0HQ01_9BRAS, R0HU87_9BRAS, R0I2F1_9BRAS, R0I7V9_9BRAS, R0I8L7_9BRAS, R0IEA3_9BRAS, R0IJQ0_9BRAS, R0IK96_9BRAS, R0IKC7_9BRAS, R0IKX8_9BRAS, R0IQ91_9BRAS
2OG-Fe(II) oxygenase superfamily: 34G24.2, R0EUD8_9BRAS, R0EWP3_9BRAS, R0F0X7_9BRAS, R0F5Z2_9BRAS, R0F943_9BRAS, R0FC07_9BRAS, R0FGB2_9BRAS, R0FSQ3_9BRAS, R0G5V6_9BRAS, R0GAV7_9BRAS, R0GEP3_9BRAS, R0GGN3_9BRAS, R0GJL4_9BRAS, R0GLA8_9BRAS, R0GLU9_9BRAS, R0GNK3_9BRAS, R0GQK3_9BRAS, R0GRS0_9BRAS, R0GU07_9BRAS, R0H070_9BRAS, R0H4F5_9BRAS, R0H6C0_9BRAS, R0H9M7_9BRAS, R0HCS2_9BRAS, R0HNY9_9BRAS, R0HPN7_9BRAS, R0HQ01_9BRAS, R0HU87_9BRAS, R0I2F1_9BRAS, R0I8L7_9BRAS, R0IEA3_9BRAS, R0IJQ0_9BRAS, R0IK96_9BRAS, R0IKC7_9BRAS, R0IKX8_9BRAS, R0IQ91_9BRAS
2OG-Fe(II) oxygenase superfamily: 34G24.2, R0EUD8_9BRAS, R0EWP3_9BRAS, R0F5Z2_9BRAS, R0F943_9BRAS, R0FC07_9BRAS, R0FGB2_9BRAS, R0FSQ3_9BRAS, R0GEP3_9BRAS, R0GGN3_9BRAS, R0GJL4_9BRAS, R0GLA8_9BRAS, R0GLU9_9BRAS, R0GNK3_9BRAS, R0GQK3_9BRAS, R0GRS0_9BRAS, R0GU07_9BRAS, R0H070_9BRAS, R0H4F5_9BRAS, R0H6C0_9BRAS, R0H9M7_9BRAS, R0HCS2_9BRAS, R0HNY9_9BRAS, R0HQ01_9BRAS, R0I2F1_9BRAS, R0I8L7_9BRAS, R0IEA3_9BRAS, R0IJQ0_9BRAS, R0IK96_9BRAS, R0IKC7_9BRAS, R0IKX8_9BRAS, R0IQ91_9BRAS
2OG-Fe(II) oxygenase superfamily: 34G24.2, R0EWP3_9BRAS, R0F5Z2_9BRAS, R0F943_9BRAS, R0FC07_9BRAS, R0FGB2_9BRAS, R0FSQ3_9BRAS, R0GEP3_9BRAS, R0GGN3_9BRAS, R0GJL4_9BRAS, R0GLA8_9BRAS, R0GLU9_9BRAS, R0GNK3_9BRAS, R0GQK3_9BRAS, R0GRS0_9BRAS, R0GU07_9BRAS, R0H070_9BRAS, R0H4F5_9BRAS, R0H6C0_9BRAS, R0HNY9_9BRAS, R0I2F1_9BRAS, R0I8L7_9BRAS, R0IEA3_9BRAS, R0IJQ0_9BRAS, R0IK96_9BRAS, R0IKC7_9BRAS, R0IKX8_9BRAS
2OG-Fe(II) oxygenase superfamily: 34G24.2, R0F943_9BRAS, R0FC07_9BRAS, R0FGB2_9BRAS, R0GEP3_9BRAS, R0GGN3_9BRAS, R0GJL4_9BRAS, R0GLA8_9BRAS, R0GQK3_9BRAS, R0GRS0_9BRAS, R0GU07_9BRAS, R0H4F5_9BRAS, R0H6C0_9BRAS, R0HNY9_9BRAS, R0IEA3_9BRAS, R0IJQ0_9BRAS, R0IK96_9BRAS, R0IKX8_9BRAS
2OG-Fe(II) oxygenase superfamily: 34G24.2, R0FC07_9BRAS, R0FGB2_9BRAS, R0GQK3_9BRAS, R0GRS0_9BRAS, R0GU07_9BRAS, R0H4F5_9BRAS, R0HNY9_9BRAS, R0IEA3_9BRAS, R0IJQ0_9BRAS, R0IK96_9BRAS, R0IKX8_9BRAS
Cell death in response to hydrogen peroxide, and Non-haem dioxygenase in morphine synthesis N-terminal: R0FC07_9BRAS, R0FGB2_9BRAS, R0H4F5_9BRAS, R0HNY9_9BRAS, R0IEA3_9BRAS
Non-haem dioxygenase in morphine synthesis N-terminal: R0F943_9BRAS, R0GEP3_9BRAS, R0GGN3_9BRAS, R0GJL4_9BRAS, R0GLA8_9BRAS, R0H6C0_9BRAS
1-aminocyclopropane-1-carboxylate oxidase activity, and Non-haem dioxygenase in morphine synthesis N-terminal: R0F5Z2_9BRAS, R0FSQ3_9BRAS, R0H070_9BRAS, R0I8L7_9BRAS, R0IKC7_9BRAS
Mixed, incl. Ubiquitin-specific protease C-terminal, and Protein destabilization: R0F5W8_9BRAS, R0FCW8_9BRAS, R0G8K7_9BRAS, R0HV85_9BRAS, R0IHZ2_9BRAS
Hormone catabolic process, and Lycopene cyclase protein: R0GEM3_9BRAS, R0GQV2_9BRAS, R0HH39_9BRAS, R0IL17_9BRAS, R0ILH7_9BRAS
Mixed, incl. Positive regulation of organ growth, and Hydrophobic seed protein domain: R0F0M9_9BRAS, R0F3E3_9BRAS, R0F9A4_9BRAS, R0FA40_9BRAS, R0FA69_9BRAS, R0FQE0_9BRAS, R0FZC6_9BRAS, R0GNT0_9BRAS, R0GXZ7_9BRAS, R0H4L4_9BRAS, R0H4N5_9BRAS, R0H6D9_9BRAS, R0H8G7_9BRAS, R0HGQ6_9BRAS, R0HRA6_9BRAS, R0I3V3_9BRAS, R0I7B9_9BRAS, R0I8L1_9BRAS, R0IDM8_9BRAS, R0ISY3_9BRAS
Mixed, incl. Positive regulation of organ growth, and Triose phosphate transport: R0F3E3_9BRAS, R0F9A4_9BRAS, R0FZC6_9BRAS, R0GXZ7_9BRAS, R0H6D9_9BRAS, R0H8G7_9BRAS, R0HGQ6_9BRAS, R0I3V3_9BRAS, R0I7B9_9BRAS, R0I8L1_9BRAS, R0ISY3_9BRAS
Mixed, incl. Triose phosphate transport, and Positive regulation of organ growth: R0F9A4_9BRAS, R0FZC6_9BRAS, R0H6D9_9BRAS, R0I7B9_9BRAS, R0ISY3_9BRAS
Hydrophobic seed protein domain, and Regulation of defense response to insect: R0F0M9_9BRAS, R0FA40_9BRAS, R0FA69_9BRAS, R0H4N5_9BRAS, R0IDM8_9BRAS
Mixed, incl. Lipid droplet organization, and Ethylene insensitive 3: R0F7J0_9BRAS, R0FB95_9BRAS, R0FFE3_9BRAS, R0FFL8_9BRAS, R0FG22_9BRAS, R0FIQ8_9BRAS, R0G756_9BRAS, R0GCS7_9BRAS, R0GCW2_9BRAS, R0GDG7_9BRAS, R0GDT9_9BRAS, R0GP69_9BRAS, R0GV53_9BRAS, R0GWG1_9BRAS, R0GWZ6_9BRAS, R0HIY5_9BRAS, R0HRZ1_9BRAS, R0HSQ2_9BRAS, R0I3I4_9BRAS, R0I4V2_9BRAS, R0ICR6_9BRAS
Mixed, incl. Lipid droplet organization, and Steroid dehydrogenase activity, acting on the CH-OH group of donors, NAD or NADP as acceptor: R0FG22_9BRAS, R0FIQ8_9BRAS, R0G756_9BRAS, R0GCW2_9BRAS, R0GDT9_9BRAS, R0GP69_9BRAS, R0GV53_9BRAS, R0GWG1_9BRAS, R0GWZ6_9BRAS, R0HSQ2_9BRAS, R0I4V2_9BRAS, R0ICR6_9BRAS
Lipid droplet formation, and Rubber elongation factor: R0FG22_9BRAS, R0FIQ8_9BRAS, R0GCW2_9BRAS, R0GP69_9BRAS, R0HSQ2_9BRAS, R0ICR6_9BRAS
Mixed, incl. Alpha/beta hydrolase family, and KR domain: R0F7J0_9BRAS, R0FB95_9BRAS, R0GCS7_9BRAS, R0GDG7_9BRAS, R0HRZ1_9BRAS
Mixed, incl. Potassium transport, and Rapid ALkalinization Factor: R0FAN4_9BRAS, R0FC25_9BRAS, R0FC49_9BRAS, R0FC62_9BRAS, R0FDA6_9BRAS, R0FEI8_9BRAS, R0FSA8_9BRAS, R0G4H4_9BRAS, R0G6W6_9BRAS, R0GY49_9BRAS, R0H647_9BRAS, R0H932_9BRAS, R0HBH8_9BRAS, R0HBH9_9BRAS, R0HEQ8_9BRAS, R0HT69_9BRAS, R0IL15_9BRAS
